A KEGG organism pathway
Organism: Flagellimonas sp. CMM7 (Prokaryotes > Bacteria > Bacteroidota > Flagellimonas)
The steps and any description are KEGG's general ones. This genome's genes are matched to them by orthology.

Reactions:
* Propanoyl-CoA <=> Propenoyl-CoA. Propanoyl-CoA + Oxygen <=> Propenoyl-CoA + Hydrogen peroxide (R12356, EC 1.3.3.6). Catalysed by acyl-CoA oxidase: LV704_04970.
* beta-Alanine => Pantothenate. ATP + (R)-Pantoate + beta-Alanine <=> AMP + Diphosphate + Pantothenate (R02473, EC 6.3.2.1). Catalysed by pantoate--beta-alanine ligase: panC (LV704_10255).
* L-Aspartate => beta-Alanine. L-Aspartate <=> beta-Alanine + CO2 (R00489, EC 4.1.1.11). Catalysed by aspartate 1-decarboxylase: LV704_10250.
* 3-Aminopropanal => beta-Alanine. 3-Aminopropanal + NAD+ + H2O <=> beta-Alanine + NADH + H+ (R00904, EC 1.2.1.3). Catalysed by aldehyde dehydrogenase (NAD+): LV704_18225.
* 4-Aminobutyraldehyde => 4-Aminobutanoate. 4-Aminobutyraldehyde + NAD+ + H2O <=> 4-Aminobutanoate + NADH + H+ (R02549, EC 1.2.1.3). Catalysed by aldehyde dehydrogenase (NAD+): LV704_18225.

This pathway is beta-Alanine metabolism - Flagellimonas sp. CMM7.
KEGG pathway flb00410
Class: Metabolism > Metabolism of other amino acids
